Betaine biosynthesis via choline pathway in Xylaria hypoxylon

Class: Amine and polyamine biosynthesis. Proteins placed by automatic annotation (unreviewed entries).

Sub-pathway: betaine aldehyde from choline (monooxygenase route)
Step 1 of 1: choline monooxygenase (EC 1.14.15.7). Genes: E0Z10_g8635 (A0A4Z0YMC2)
  choline + 2 reduced [2Fe-2S]-[ferredoxin] + O2 + 2 H(+) = betaine aldehyde hydrate + 2 oxidized [2Fe-2S]-[ferredoxin] + H2O [RHEA:17769]
